Solute transport > carrier-mediated transport > MFS superfamily > SP family > inositol transporter (INT)
Populus trichocarpa, MapMan bin assignment (PLAZA 5.0)

Identifier: 24.2.2.1.3
Parent bin: Solute transport > carrier-mediated transport > MFS superfamily > SP family

Genes assigned to this bin (6):
- LOC7469598 (inositol transporter 1)
- LOC7463688 (inositol transporter 4)
- LOC7458517 (inositol transporter 4)
- Potri.004G133420
- LOC7455819 (inositol transporter 4)
- Potri.004G133340
